DUMP biosynthesis in Lentzea flaviverrucosa

Class: Pyrimidine metabolism. Proteins placed by automatic annotation (unreviewed entries).

Sub-pathway: dUMP from dCTP
Step 1 of 1: dCTP deaminase (dUMP-forming) (EC 3.5.4.30). Genes: dcd (SAMN05216195_105461, A0A1H9PXU2)
  dCTP + 2 H2O = dUMP + NH4(+) + diphosphate [RHEA:19205]

Sub-pathway: dUMP from dCTP (dUTP route)
Step 2 of 2: dUTP diphosphatase (EC 3.6.1.23). Genes: dut (SAMN05216195_121173, A0A1H9XX40)
  dUTP + H2O = dUMP + diphosphate + H(+) [RHEA:10248]
